Purine and Pyrimidine Biosynthesis in Devosia soli GH2 10
Subsystem of EMBL GEMs Devosia soli GH2 10, a genome-scale metabolic model of Devosia soli GH2 10. It holds 22 reactions and 22 genes.
The model file names no subsystems; reactions are grouped by the subsystem or pathway that their identifiers have in BiGG, VMH, KEGG or MetaCyc, so a group may be only a fragment of its pathway.

1. Adenylosuccinate synthase (ADSS), EC 6.3.4.4
   L-Aspartate + GTP + IMP => N6-(1,2-Dicarboxyethyl)-AMP + GDP + 2 H+ + Phosphate  (cytosol)
   Genes: WP_046144818.1

2. Adenylsuccinate lyase (ADSL1r), EC 4.3.2.2
   N6-(1,2-Dicarboxyethyl)-AMP <=> AMP + Fumarate  (cytosol)
   Genes: WP_046141912.1

3. Adenylosuccinate lyase (ADSL2r), EC 4.3.2.2
   (S)-2-[5-Amino-1-(5-phospho-D-ribosyl)imidazole-4-carboxamido]succinate <=> 5-Amino-1-(5-Phospho-D-ribosyl)imidazole-4-carboxamide + Fumarate  (cytosol)
   Genes: WP_046141912.1

4. Phosphoribosylaminoimidazolecarboxamide formyltransferase (AICART), EC 2.1.2.3
   10-Formyltetrahydrofolate + 5-Amino-1-(5-Phospho-D-ribosyl)imidazole-4-carboxamide <=> 5-Formamido-1-(5-phospho-D-ribosyl)imidazole-4-carboxamide + 5,6,7,8-Tetrahydrofolate  (cytosol)
   Genes: WP_046142975.1

5. IMP cyclohydrolase (IMPC), EC 3.5.4.10
   H2O + IMP <=> 5-Formamido-1-(5-phospho-D-ribosyl)imidazole-4-carboxamide  (cytosol)
   Genes: WP_046142975.1

6. Phosphoribosylglycinamide formyltransferase (GARFT), EC 2.1.2.2
   10-Formyltetrahydrofolate + N1-(5-Phospho-D-ribosyl)glycinamide <=> N2-Formyl-N1-(5-phospho-D-ribosyl)glycinamide + H+ + 5,6,7,8-Tetrahydrofolate  (cytosol)
   Genes: WP_046142711.1 or WP_046143549.1

7. Phosphoribosylformylglycinamidine synthase (PRFGS), EC 6.3.5.3
   ATP + N2-Formyl-N1-(5-phospho-D-ribosyl)glycinamide + L-Glutamine + H2O => ADP + 2-(Formamido)-N1-(5-phospho-D-ribosyl)acetamidine + L-Glutamate + H+ + Phosphate  (cytosol)
   Genes: WP_046141918.1 or WP_046141920.1 or (WP_046141918.1 and WP_046141920.1)

8. Phosphoribosylaminoimidazole synthase (PRAIS), EC 6.3.3.1
   ATP + 2-(Formamido)-N1-(5-phospho-D-ribosyl)acetamidine => ADP + 5-amino-1-(5-phospho-D-ribosyl)imidazole + 2 H+ + Phosphate  (cytosol)
   Genes: WP_046143550.1

9. Aspartate carbamoyltransferase (ASPCT), EC 2.1.3.2
   L-Aspartate + Carbamoyl phosphate => N-Carbamoyl-L-aspartate + H+ + Phosphate  (cytosol)
   Genes: WP_046143538.1

10. Dihydroorotase (DHORTS), EC 3.5.2.3
   (S)-Dihydroorotate + H2O <=> N-Carbamoyl-L-aspartate + H+  (cytosol)
   Genes: WP_046141269.1 or WP_046143537.1 or WP_046144548.1

11. CTP synthase (glutamine) (CTPS2), EC 6.3.4.2
   ATP + L-Glutamine + H2O + UTP => ADP + CTP + L-Glutamate + 2 H+ + Phosphate  (cytosol)
   Genes: WP_046143428.1

12. Dihydoorotic acid dehydrogenase (quinone8) (DHORD2)
   (S)-Dihydroorotate + Ubiquinone-8 => Orotate + Ubiquinol-8  (cytosol)
   Genes: WP_052951808.1

13. Orotate phosphoribosyltransferase (ORPT), EC 2.4.2.10
   Orotidine 5'-phosphate + Diphosphate <=> Orotate + 5-Phospho-alpha-D-ribose 1-diphosphate  (cytosol)
   Genes: WP_046141701.1

14. Glutamine phosphoribosyldiphosphate amidotransferase (GLUPRT), EC 2.4.2.14
   L-Glutamine + H2O + 5-Phospho-alpha-D-ribose 1-diphosphate => L-Glutamate + Diphosphate + 5-Phospho-beta-D-ribosylamine  (cytosol)
   Genes: WP_046141513.1

15. Phosphoribosylglycinamide synthase (PRAGSr), EC 6.3.4.13
   ATP + Glycine + 5-Phospho-beta-D-ribosylamine <=> ADP + N1-(5-Phospho-D-ribosyl)glycinamide + H+ + Phosphate  (cytosol)
   Genes: WP_046143550.1 or WP_046144379.1

16. Dihydroorotic acid (menaquinone-8) (DHORD5)
   (S)-Dihydroorotate + Menaquinone 8 => Menaquinol 8 + Orotate  (cytosol)
   Genes: WP_052951808.1

17. Dihydoorotic acid dehydrogenase  irreversible (DHORDi), EC 1.3.99.11
   (S)-Dihydroorotate + O2 => Hydrogen peroxide + Orotate  (cytosol)
   Genes: WP_052951808.1

18. IMP dehydrogenase (IMPD), EC 1.1.1.205
   H2O + IMP + NAD+ => H+ + NADH + Xanthosine 5'-phosphate  (cytosol)
   Genes: WP_046141722.1

19. GMP synthase (GMPS), EC 6.3.5.2
   ATP + Ammonium + Xanthosine 5'-phosphate => AMP + GMP + 2 H+ + Diphosphate  (cytosol)
   Genes: WP_046141518.1 or WP_046144724.1

20. GMP synthase (GMPS2), EC 6.3.5.2
   ATP + L-Glutamine + H2O + Xanthosine 5'-phosphate => AMP + L-Glutamate + GMP + 2 H+ + Diphosphate  (cytosol)
   Genes: WP_046141518.1 or WP_046144724.1

21. Orotidine-5'-phosphate decarboxylase (OMPDC), EC 4.1.1.23
   H+ + Orotidine 5'-phosphate => CO2 + UMP  (cytosol)
   Genes: WP_046142880.1

22. Phosphoribosylaminoimidazolesuccinocarboxamide synthase (PRASCSi), EC 6.3.2.6
   5-amino-1-(5-phospho-D-ribosyl)imidazole-4-carboxylate + L-Aspartate + ATP => (S)-2-[5-Amino-1-(5-phospho-D-ribosyl)imidazole-4-carboxamido]succinate + ADP + H+ + Phosphate  (cytosol)
   Genes: WP_046141914.1